MapMan bin: Protein biosynthesis > ribosome biogenesis > large ribosomal subunit (LSU) > LSU proteome > component RPL41
Species: Eragrostis curvula
Database: MapMan bin assignment (PLAZA 5.0)
Identifier: 17.1.2.1.44
Parent bin: Protein biosynthesis > ribosome biogenesis > large ribosomal subunit (LSU) > LSU proteome

Genes assigned to this bin (3):
- EJB05_09978
- EJB05_09986
- EJB05_09987
